N(7)-methylguanine-tRNA biosynthesis in Litoreibacter arenae DSM 19593

Class: tRNA modification. Proteins placed by automatic annotation (unreviewed entries).

Member: tRNA (guanine(46)-N(7))-methyltransferase (EC 2.1.1.33). Genes: trmB (thalar_02861, S9RGD6)
  guanosine(46) in tRNA + S-adenosyl-L-methionine = N(7)-methylguanosine(46) in tRNA + S-adenosyl-L-homocysteine [RHEA:42708]
